Organism: Marisediminitalea lipolytica. Proteins placed by automatic annotation (unreviewed entries).

Sub-pathway: prephenate from chorismate
Step 1 of 1: chorismate mutase (EC 5.4.99.5); prephenate dehydratase (EC 4.2.1.51). Genes: BFC17_10195 (A0A1E8FK95)
  chorismate = prephenate [RHEA:13897]
  prephenate + H(+) = 3-phenylpyruvate + CO2 + H2O [RHEA:21648]

Pathway: prephenate biosynthesis (metabolic intermediate biosynthesis) in Marisediminitalea lipolytica.
